Pathway: Citrate cycle (TCA cycle) - Desulfarculus baarsii
KEGG pathway dbr00020
Organism: Desulfarculus baarsii (Prokaryotes > Bacteria > Thermodesulfobacteriota > Desulfarculus)
The steps and any description are KEGG's general ones. This genome's genes are matched to them by orthology.
Class: Metabolism > Carbohydrate metabolism

The citrate cycle (TCA cycle, Krebs cycle) is an important aerobic pathway for the final steps of the oxidation of carbohydrates and fatty acids. The cycle starts with acetyl-CoA, the activated form of acetate, derived from glycolysis and pyruvate oxidation for carbohydrates and from beta oxidation of fatty acids. The two-carbon acetyl group in acetyl-CoA is transferred to the four-carbon compound of oxaloacetate to form the six-carbon compound of citrate. In a series of reactions two carbons in citrate are oxidized to CO2 and the reaction pathway supplies NADH for use in the oxidative phosphorylation and other metabolic processes. The pathway also supplies important precursor metabolites including 2-oxoglutarate. At the end of the cycle the remaining four-carbon part is transformed back to oxaloacetate. According to the genome sequence data, many organisms seem to lack genes for the full cycle, but contain genes for specific segments.

Citrate cycle (TCA cycle, Krebs cycle) (module M00009, complete in this genome):
1) Acetyl-CoA + Oxaloacetate <=> Citrate. Citrate + CoA <=> Acetyl-CoA + H2O + Oxaloacetate (R00351, EC 2.3.3.1). Catalysed by citrate synthase: Deba_1491.
2) Citrate <=> Isocitrate. Citrate <=> cis-Aconitate + H2O (R01325, EC 4.2.1.3). Catalysed by aconitate hydratase: Deba_2192. Then: Isocitrate <=> cis-Aconitate + H2O (R01900, EC 4.2.1.3). Catalysed by aconitate hydratase: Deba_2192. Alternatively: Citrate <=> Isocitrate (R01324, EC 4.2.1.3). Catalysed by aconitate hydratase: Deba_2192.
3) Isocitrate => 2-Oxoglutarate. Isocitrate + NADP+ <=> Oxalosuccinate + NADPH + H+ (R01899, EC 1.1.1.42). Catalysed by isocitrate dehydrogenase: Deba_1275. Then: Oxalosuccinate <=> 2-Oxoglutarate + CO2 (R00268, EC 1.1.1.42). Catalysed by isocitrate dehydrogenase: Deba_1275. Alternatively: Isocitrate + NADP+ <=> 2-Oxoglutarate + CO2 + NADPH + H+ (R00267, EC 1.1.1.42). Catalysed by isocitrate dehydrogenase: Deba_1275.
4) 2-Oxoglutarate + Enzyme N6-(lipoyl)lysine => [Dihydrolipoyllysine-residue succinyltransferase] S-succinyldihydrolipoyllysine. Reaction R00621 then R03316 or R01700. No gene is listed for this step.
5) [Dihydrolipoyllysine-residue succinyltransferase] S-succinyldihydrolipoyllysine <=> Succinyl-CoA + Enzyme N6-(dihydrolipoyl)lysine. Reaction R02570. No gene is listed for this step.
6) Enzyme N6-(dihydrolipoyl)lysine <=> Enzyme N6-(lipoyl)lysine. Enzyme N6-(dihydrolipoyl)lysine + NAD+ <=> Enzyme N6-(lipoyl)lysine + NADH + H+ (R07618, EC 1.8.1.4). Catalysed by dihydrolipoyl dehydrogenase: Deba_2198, Deba_2981.
  Alternative to steps 4-5: 2-Oxoglutarate <=> Succinyl-CoA. 2 Reduced ferredoxin + Succinyl-CoA + CO2 + 2 H+ <=> 2 Oxidized ferredoxin + 2-Oxoglutarate + CoA (R01197, EC 1.2.7.11, 1.2.7.3). Catalysed by 2-oxoglutarate/2-oxoacid ferredoxin oxidoreductase subunit alpha: Deba_1953, Deba_2361, Deba_2851, Deba_1038; 2-oxoglutarate/2-oxoacid ferredoxin oxidoreductase subunit beta: Deba_1952, Deba_2362, Deba_2850, Deba_1037; 2-oxoglutarate ferredoxin oxidoreductase subunit delta: Deba_1954, Deba_2360, Deba_2852; 2-oxoglutarate ferredoxin oxidoreductase subunit gamma: Deba_1951, Deba_2363, Deba_2849.
7) Succinyl-CoA <=> Succinate. ATP + Succinate + CoA <=> ADP + Orthophosphate + Succinyl-CoA (R00405, EC 6.2.1.5). Catalysed by succinyl-CoA synthetase alpha subunit: Deba_1184; succinyl-CoA synthetase beta subunit: Deba_1185.
8) Succinate <=> Fumarate. Quinone + Succinate <=> Hydroquinone + Fumarate (R02164, EC 1.3.5.1). Catalysed by succinate dehydrogenase flavoprotein subunit: Deba_1089; succinate dehydrogenase iron-sulfur subunit: Deba_1088; succinate dehydrogenase cytochrome b subunit: Deba_1091; succinate dehydrogenase membrane anchor subunit: Deba_1090.
9) Fumarate <=> (S)-Malate. (S)-Malate <=> Fumarate + H2O (R01082, EC 4.2.1.2). Catalysed by fumarate hydratase subunit alpha: Deba_1093; fumarate hydratase subunit beta: Deba_1092.
10) (S)-Malate <=> Oxaloacetate. (S)-Malate + NAD+ <=> Oxaloacetate + NADH + H+ (R00342, EC 1.1.1.37). Catalysed by malate dehydrogenase: Deba_1366.

Pyruvate oxidation, pyruvate => acetyl-CoA (module M00307, complete in this genome):
1) Pyruvate + Thiamin diphosphate => 2-(alpha-Hydroxyethyl)thiamine diphosphate. Reaction R00014. No gene is listed for this step.
2) 2-(alpha-Hydroxyethyl)thiamine diphosphate + Enzyme N6-(lipoyl)lysine => [Dihydrolipoyllysine-residue acetyltransferase] S-acetyldihydrolipoyllysine + Thiamin diphosphate. Reaction R03270. No gene is listed for this step.
3) [Dihydrolipoyllysine-residue acetyltransferase] S-acetyldihydrolipoyllysine <=> Acetyl-CoA + Enzyme N6-(dihydrolipoyl)lysine. Acetyl-CoA + Enzyme N6-(dihydrolipoyl)lysine <=> CoA + [Dihydrolipoyllysine-residue acetyltransferase] S-acetyldihydrolipoyllysine (R02569, EC 2.3.1.12). Catalysed by pyruvate dehydrogenase E2 component (dihydrolipoyllysine-residue acetyltransferase): Deba_2980.
  Alternative to steps 1-3: Pyruvate => Acetyl-CoA. Pyruvate + CoA + NAD+ <=> Acetyl-CoA + CO2 + NADH + H+ (R00209, EC 1.2.1.104). Catalysed by dihydrolipoyl dehydrogenase: Deba_2198, Deba_2981; pyruvate dehydrogenase E2 component (dihydrolipoyllysine-residue acetyltransferase): Deba_2980. Alternatively: 2 Reduced ferredoxin + Acetyl-CoA + CO2 + 2 H+ <=> 2 Oxidized ferredoxin + Pyruvate + CoA (R01196, EC 1.2.7.1, 1.2.7.11). Catalysed by pyruvate ferredoxin oxidoreductase alpha subunit: Deba_3202; pyruvate ferredoxin oxidoreductase beta subunit: Deba_3201; pyruvate ferredoxin oxidoreductase delta subunit: Deba_3203; pyruvate ferredoxin oxidoreductase gamma subunit: Deba_3204; 2-oxoglutarate/2-oxoacid ferredoxin oxidoreductase subunit alpha: Deba_1953, Deba_2361, Deba_2851, Deba_1038; 2-oxoglutarate/2-oxoacid ferredoxin oxidoreductase subunit beta: Deba_1952, Deba_2362, Deba_2850, Deba_1037.
4) Enzyme N6-(dihydrolipoyl)lysine <=> Enzyme N6-(lipoyl)lysine. Reaction R07618 (Deba_2198, Deba_2981), as in step 6 of module M00009.

Further reactions:
  Pyruvate => Oxaloacetate. ATP + Pyruvate + HCO3- <=> ADP + Orthophosphate + Oxaloacetate (R00344, EC 6.4.1.1). Catalysed by pyruvate carboxylase subunit B: Deba_1368.

Compounds on the reference map, across all species:
Pyruvate; Acetyl-CoA; 2-Oxoglutarate; Oxaloacetate; Succinate; Thiamin diphosphate; Phosphoenolpyruvate; Succinyl-CoA; Fumarate; (S)-Malate; Citrate; Isocitrate; cis-Aconitate; 2-(alpha-Hydroxyethyl)thiamine diphosphate; Oxalosuccinate; 3-Carboxy-1-hydroxypropyl-ThPP; Enzyme N6-(lipoyl)lysine; Enzyme N6-(dihydrolipoyl)lysine; [Dihydrolipoyllysine-residue succinyltransferase] S-succinyldihydrolipoyllysine; [Dihydrolipoyllysine-residue acetyltransferase] S-acetyldihydrolipoyllysine

Modules complete in this genome:
  Citrate cycle, first carbon oxidation, oxaloacetate => 2-oxoglutarate (M00010)
  Citrate cycle, second carbon oxidation, 2-oxoglutarate => oxaloacetate (M00011)
  Citrate cycle (TCA cycle, Krebs cycle) (M00009)
  Pyruvate oxidation, pyruvate => acetyl-CoA (M00307)

Related pathways:
  Glycolysis / Gluconeogenesis; Ascorbate and aldarate metabolism; Fatty acid biosynthesis; Fatty acid degradation; Oxidative phosphorylation; Arginine biosynthesis; Alanine, aspartate and glutamate metabolism; Valine, leucine and isoleucine degradation; Tyrosine metabolism; D-Amino acid metabolism; Glyoxylate and dicarboxylate metabolism
